A KEGG organism pathway
Organism: Myotis lucifugus (little brown bat) (Eukaryotes > Animals > Mammals > Chiroptera)
Projected from a reference pathway through KEGG orthologs, so not all of it need apply to this organism.

## Interactions and regulation (reference wiring, genes placed by orthology)
  Key: -> activation, -| inhibition, => induced expression, =| repressed expression, --- binding, -+- dissociation, ..> indirect effect, -/- lost interaction, ... state change.
  NRCAM --- NRCAM
  NRCAM -> the complex of NRP2 + PLXNA3 group (PLXNA3, PLXNA1, PLXNA4, 102426668 [PLXNA]); ANK2/ANK3/111826235 [ANK3]; 102424044 [EZR]; KCNQ2/KCNQ3
  ANK2/ANK3/111826235 [ANK3] --- SPTBN1 group (SPTBN1, SPTAN1, SPTBN2, 102436549 [SPTBN1_4_5])
  102424044 [EZR] --- 102425233 [ACTB_G1]/102433374 [ACTB_G1]
  PTK2 -> FYN/SRC
  FYN/SRC -> RHOA/102430746 [RHOA]
  F11R --- F11R
  F11R -> AFDN; RAPGEF6/RAPGEF2; the complex of PARD3 + PARD6A/PARD6G/PARD6B + PRKCI; TJP1/TJP2
  RAPGEF6/RAPGEF2 -> RAP1A/RAP1B
  AFDN -> RAP1A/RAP1B
  NFASC --- NRCAM
  CNTN1/CNTN2 --- NRCAM
  GLDN --- NRCAM
  NTN1 --- UNC5A group (UNC5A, UNC5C, UNC5D, UNC5B)
  UNC5A group -> PTPN11
  SRC -> UNC5A group (phosphorylation)
  PTK2 -> UNC5A group (phosphorylation)
  NCK1 -> CDC42; RAC1
  PAK1 -> CDC42; RAC1
  PLCG1/PLCG2 -> D-myo-Inositol 1,4,5-trisphosphate
  ITGA5/ITGB3 --- F11R
  ITGAL/ITGB2 --- F11R
  JAM2/JAM3 --- JAM2
  JAM2 -> the complex of PARD3 + PARD6A/PARD6G/PARD6B + PRKCI; TJP1/TJP2
  ITGA4/ITGB1 --- JAM2
  JAM2/JAM3 --- JAM3
  JAM3 -> the complex of PARD3 + PARD6A/PARD6G/PARD6B + PRKCI; TJP1/TJP2
  CXADR --- JAM3
  ITGB2 --- JAM3
  L1CAM --- L1CAM
  L1CAM -> KDR; FGFR1; the complex of NRP1 + PLXNA3 group; ANK2/ANK3/111826235 [ANK3]; 102424044 [EZR]; MAP2
  MAP2 --- TUBAL3 group (TUBAL3, TUBA8, TUBA4A, TUBA1B, TUBB2B, TUBB6, TUBB3, TUBB, TUBB4A, TUBB1, 102420899 [TUBA], 102422314 [TUBA], 102424990 [TUBA], 102430141 [TUBA], 102431314 [TUBA], 102432058 [TUBA], 102437803 [TUBA], 102438700 [TUBA], 102439244 [TUBA], 102421884 [TUBB], 102424260 [TUBB])
  CNTN1/CNTN2 --- L1CAM
  GLDN --- NFASC
  NFASC -> ANK2/ANK3/111826235 [ANK3]; 102424044 [EZR]; SCN8A
  SLIT1/SLIT2 --- ROBO1/ROBO2
  ROBO1/ROBO2 -> SRGAP1/SRGAP2/SRGAP3; ABL1
  ROBO1/ROBO2 -| AKT3/AKT2/102443279 [AKT]
  ABL1 -| CTNNB1 (phosphorylation)
  CTNNB1 --- CDH2
  SRGAP1/SRGAP2/SRGAP3 -| CDC42; RHOA/102430746 [RHOA]
  AKT3/AKT2/102443279 [AKT] -| GSK3B (phosphorylation)
  GSK3B -| CTNNB1 (phosphorylation)
  ROBO3 -> ROBO1/ROBO2
  ITGA5/ITGB3 --- JAM3
  IGSF5 --- IGSF5
  IGSF5 -> MAGI1
  JAML/JAM3 --- CXADR
  CXADR -> TJP1; MPDZ; MAGI1; RAPGEF6
  MAGI1 -> RAP1A/RAP1B
  RAPGEF6 -> RAP1A/RAP1B
  CXADR --- CXADR
  NRCAM --- NFASC
  the complex of CNTNAP1 + CNTN1 --- NFASC
  SLIT2 --- ROBO2
  ROBO2 -| NCK1
  ROBO2 -> SRGAP1/SRGAP2/SRGAP3
  SRGAP1/SRGAP2/SRGAP3 -| the complex of MYH10/MYH11/102439092 [MYH9s] + MYL9 group (MYL9, MYL6, MYL6B, 102442553 [MYL12], 102442866 [MYL12])
  NCK1 -> the complex of WASL + PAK4 group (PAK4, PAK6, PAK1, PAK2, PAK3, PAK5)
  the complex of WASL + PAK4 group -> 102425233 [ACTB_G1]/102433374 [ACTB_G1]
  NPHS1 -> NCK1
  CLMP --- CLMP
  CLMP -> TJP1
  JAML --- JAML
  CXADR --- JAML
  CNTN1 --- CNTN1
  CNTN1 -> EPB41L1/EPB41L2/EPB41L3; FYN
  EPB41L1/EPB41L2/EPB41L3 --- SPTAN1/SPTBN2
  NFASC --- CNTN1
  L1CAM --- CNTN1
  NRCAM --- CNTN1
  PTPRZ1 --- CNTN1
  CNTN2 --- CNTN2
  CNTN2 -> EPB41L1/EPB41L2/EPB41L3; KCNA1 group (KCNA1, KCNA2, KCNA4, KCNA6); LYN
  CNTNAP1 -> CNTN1
  SLIT2 --- the complex of ROBO1 + ROBO4
  the complex of ROBO1 + ROBO4 -> UNC5A group; CDC42; PXN; GIT1
  UNC5A group -| KDR
  GIT1 -| ARF6
  ARF6 -> RAC1
  PXN -| ARF6
  SLIT3 --- the complex of ROBO1 + ROBO4
  ITGA4/ITGB1 --- JAML
  PTPRF/PTPRS/102438469 [PTPRD] --- PTPRF/PTPRS/102438469 [PTPRD]
  PTPRF/PTPRS/102438469 [PTPRD] -> PPFIA2/PPFIA4/PPFIA1; the complex of CASKIN2/CASKIN1 + CASK; TRIO
  PPFIA2/PPFIA4/PPFIA1 -> ERC1; RIMS1; GIT1; GRIP1/GRIP2
  TRIO -> RHOA/102430746 [RHOA]; RAC1
  LRFN5 --- PTPRF/PTPRS/102438469 [PTPRD]
  102429736 [LRRC4C] --- PTPRF
  NCAM2/NCAM1 --- CNTN2
  L1CAM --- CNTN2
  NRCAM --- CNTN2
  APP --- CNTN2
  PTPRZ1 --- CNTN2
  CNTNAP2 -> CNTN2
  NPHS1 --- NPHS1; KIRREL2/KIRREL1/102440876 [KIRREL]
  KIRREL2/KIRREL1/102440876 [KIRREL] -> CD2AP; TJP1; NCK1/102424973 [NCK2]; the complex of PARD3 + PARD6A/PARD6G/PARD6B + PRKCI; CASK
  NCK1/102424973 [NCK2] -> WASL (indirect effect)
  WASL -> ARPC5 group (ARPC5, ARPC5L, ARPC4, ARPC3, ARPC1B, ARPC1A, ACTR3B, ACTR3, ACTR2, ARPC2) (indirect effect)
  ARPC5 group -> 102425233 [ACTB_G1]/102433374 [ACTB_G1]
  TJP1 -> MAGI1 (indirect effect)
  MAGI1 -> 102425233 [ACTB_G1]/102433374 [ACTB_G1]
  CD2AP -> NPHS2 (indirect effect)
  NPHS2 -> TRPC6; 102425233 [ACTB_G1]/102433374 [ACTB_G1]
  NPHS1 -> CD2AP; TJP1; NCK1/102424973 [NCK2]; the complex of PARD3 + PARD6A/PARD6G/PARD6B + PRKCI
  KIRREL2/KIRREL1/102440876 [KIRREL] --- NPHS1; KIRREL2/KIRREL1/102440876 [KIRREL]
  NTRK3/102443290 [NTRK3] --- PTPRS
  PTPRS -> CTNNB1 (dephosphorylation)
  CTNNB1 --- CDH1
  SLITRK1 group (SLITRK1, SLITRK4, SLITRK5, SLITRK6, SLITRK2) --- PTPRS
  IL1RAPL1/IL1RAPL2 --- 102438469 [PTPRD]
  102438469 [PTPRD] -> MTSS1
  IL1RAP --- 102438469 [PTPRD]
  NLGN1/NLGN3 --- 102438469 [PTPRD]
  MPZ --- MPZ
  MPZ -> 102437447 [PMP2]; PMP22; MBP
  FGA/FGB/FGG --- ICAM1
  ICAM1 -> PRKCA/PRKCB/102419083 [PRKCG] (indirect effect) via Calcium cation
  ICAM1 -> RHOA/RAC1/102430746 [RHOA] (indirect effect)
  ICAM1 -> MSN/RDX/102424044 [EZR]; ACTN1/ACTN4
  RHOA/RAC1/102430746 [RHOA] -> PTK2; BCAR1; PXN; MYLK/MYLK4/MYLK2 (indirect effect)
  RHOA/RAC1/102430746 [RHOA] -> MSN/RDX/102424044 [EZR]; ACTN1/ACTN4
  ACTN1/ACTN4 --- 102425233 [ACTB_G1]/102433374 [ACTB_G1]
  MSN/RDX/102424044 [EZR] --- 102425233 [ACTB_G1]/102433374 [ACTB_G1]
  PRKCA/PRKCB/102419083 [PRKCG] -> MAPK14/102438914 [P38]; MAPK9/MAPK8/MAPK10; MAPK1/MAPK3 (indirect effect)
  ITGB2 --- ICAM1; ICAM2
  ICAM2 -> MSN/RDX/102424044 [EZR]; ACTN1/ACTN4
  ITGAL/ITGB2 --- ICAM1; ICAM2; ICAM3
  ICAM3 -> MSN/RDX/102424044 [EZR]; ACTN1/ACTN4
  SLITRK1/SLITRK3/SLITRK2 --- 102438469 [PTPRD]
  NECTIN3/NECTIN1 --- NECTIN1
  NECTIN1 -> AFDN
  AFDN -> LMO7; SSX2IP; ACTN1/ACTN4; SORBS1; VCL; CDC42
  SSX2IP -> 102425233 [ACTB_G1]/102433374 [ACTB_G1]
  LMO7 -> 102425233 [ACTB_G1]/102433374 [ACTB_G1]
  ACTN1/ACTN4 -> 102425233 [ACTB_G1]/102433374 [ACTB_G1]
  CDC42 -> 102420198 [IQGAP1]/102422362 [IQGAP1] (indirect effect)
  RAP1A/RAP1B -> 102420198 [IQGAP1]/102422362 [IQGAP1] (indirect effect)
  SORBS1 -> 102425233 [ACTB_G1]/102433374 [ACTB_G1]
  VCL -> 102425233 [ACTB_G1]/102433374 [ACTB_G1]
  CD96 --- NECTIN1
  NECTIN3/102422476 [NECTIN2] --- 102422476 [NECTIN2]
  102422476 [NECTIN2] -> AFDN
  TIGIT --- 102422476 [NECTIN2]
  GD1b/D-Galactosyl-N-acetyl-D-galactosaminyl-(N-acetylneuraminyl)-D-galactosyl-D-glucosylceramide/N-Acetylneuraminyl-D-galactosyl-N-acetyl-D-galactosaminyl-(N-acetylneuraminyl)-D-galactosyl-D-glucosylceramide --- MAG
  MAG -> TUBAL3 group; 102424247 [DYNLL]/102426356 [DYNLL]/102428639 [DYNLL]
  CD209 --- ICAM2; ICAM3
  SLAMF1 --- SLAMF1
  SLAMF1 -> SH2D1A; PTPN6/PTPN11; INPP5D; CSK
  SH2D1A -> FYN/LCK
  FYN/LCK -> PRKCQ; INPP5D (phosphorylation)
  INPP5D -> DOK1/DOK2 (indirect effect)
  DOK1/DOK2 -> RASA1 (indirect effect)
  CD244/102430795 [CD244] --- CD48
  CD48 -> SH2D1A; PTPN6/PTPN11; INPP5D; CSK
  CD226 --- 102422476 [NECTIN2]
  NECTIN3/NECTIN1/102422476 [NECTIN2] --- NECTIN3
  NECTIN3 -> AFDN
  TIGIT --- NECTIN3
  CADM4 group (CADM4, CADM1, CADM2, CADM3, NECTIN1, 102430991 [CADM2]) --- CADM3
  CADM3 -> CASK; MPP3/PALS2; EPB41L1/EPB41L2/EPB41L3
  MPP3/PALS2 -> 102425233 [ACTB_G1]/102433374 [ACTB_G1] (indirect effect)
  CASK -> 102425233 [ACTB_G1]/102433374 [ACTB_G1] (indirect effect)
  EPB41L1/EPB41L2/EPB41L3 -> 102425233 [ACTB_G1]/102433374 [ACTB_G1] (indirect effect)
  CADM1 group (CADM1, CADM2, NECTIN3, CADM3, 102430991 [CADM2]) --- CADM1
  CADM1 -> CASK; MPP3/PALS2; EPB41L1/EPB41L2/EPB41L3
  CD2 --- CD48
  CD48 --- CD244/102430795 [CD244]
  CD244/102430795 [CD244] -> SH2D1A; PTPN6/PTPN11; INPP5D; CSK
  CD84 --- CD84
  CD84 -> SH2D1A; PTPN6/PTPN11; INPP5D; CSK
  SLAMF6 --- SLAMF6
  SLAMF6 -> SH2D1A; PTPN6/PTPN11; INPP5D; CSK
  SLAMF7 --- SLAMF7
  SLAMF7 -> SH2D1A; PTPN6/PTPN11; INPP5D; CSK
  FYN -> PLCG1/PLCG2 (phosphorylation)
  PLCG1/PLCG2 -> Calcium cation (indirect effect)
  PLCG1/PLCG2 -> MAPK1/MAPK3 (indirect effect)
  CRTAM --- CADM1
  102422476 [NECTIN2] --- CD226
  CD226 -> the complex of ITGAL/ITGB2 + FYN; GRB2
  GRB2 -> LCP2
  GRB2 -> PIK3R3 group (PIK3R3, PIK3R1, PIK3R2, PIK3CD, PIK3CA, PIK3CB, 102419324 [PIK3R1_2_3], 102441522 [PIK3R1_2_3]) (indirect effect)
  PIK3R3 group -> AKT3/AKT2/102443279 [AKT] (indirect effect)
  AKT3/AKT2/102443279 [AKT] -| FOXO1 (phosphorylation)
  LCP2 -> VAV1/VAV3 (indirect effect)
  VAV1/VAV3 -> PLCG1/PLCG2 (indirect effect)
  CD80 --- CD28
  CD28 -> PIK3R3 group; GRB2
  PIK3R3 group -> PDPK1 (indirect effect)
  PDPK1 -> AKT3/AKT2/102443279 [AKT] (indirect effect)
  CD86 --- CD28
  NECTIN3/102422476 [NECTIN2] --- TIGIT
  TIGIT -> GRB2
  GRB2 -> INPP5D
  INPP5D -| MAP2K1/MAP2K2; PIK3R3 group; TRAF6 (indirect effect)
  NECTIN1 --- CD96
  CD96 -> GRB2

## Genes
  MYLK (102416877): LOW QUALITY PROTEIN: myosin light chain kinase, smooth muscle [K00907; EC 2.7.11.18]
  MYLK4 (102427404): myosin light chain kinase family member 4 [K00907; EC 2.7.11.18]
  MYLK2 (102443301): LOW QUALITY PROTEIN: myosin light chain kinase 2, skeletal/cardiac muscle [K00907; EC 2.7.11.18]
  PIK3CD (102422649): LOW QUALITY PROTEIN: phosphatidylinositol 4,5-bisphosphate 3-kinase catalytic subunit delta isoform [K00922; EC 2.7.1.153]
  PIK3CA (102433534): phosphatidylinositol 4,5-bisphosphate 3-kinase catalytic subunit alpha isoform isoform X1 [K00922; EC 2.7.1.153]
  PIK3CB (102441064): phosphatidylinositol 4,5-bisphosphate 3-kinase catalytic subunit beta isoform isoform X1 [K00922; EC 2.7.1.153]
  PLCG1 (102421330): 1-phosphatidylinositol 4,5-bisphosphate phosphodiesterase gamma-1 isoform X1 [K01116; EC 3.1.4.11]
  CTNNB1 (102441147): catenin beta-1 isoform X1 [K02105]
  102419324: LOW QUALITY PROTEIN: phosphatidylinositol 3-kinase regulatory subunit beta-like [K02649]
  PIK3R3 (102426106): phosphatidylinositol 3-kinase regulatory subunit gamma [K02649]
  PIK3R1 (102427890): phosphatidylinositol 3-kinase regulatory subunit alpha isoform X2 [K02649]
  PIK3R2 (102429230): phosphatidylinositol 3-kinase regulatory subunit beta [K02649]
  102441522: LOW QUALITY PROTEIN: phosphatidylinositol 3-kinase regulatory subunit beta-like [K02649]
  PRKCA (102438932): protein kinase C alpha type isoform X2 [K02677; EC 2.7.11.13]
  GSK3B (102428794): glycogen synthase kinase-3 beta isoform X13 [K03083; EC 2.7.11.26]
  INPP5D (102431945): LOW QUALITY PROTEIN: phosphatidylinositol 3,4,5-trisphosphate 5-phosphatase 1 [K03084; EC 3.1.3.86]
  TRAF6 (102436804): TNF receptor-associated factor 6 [K03175; EC 2.3.2.27]
  FGA (102426748): fibrinogen alpha chain [K03903]
  FGB (102426218): fibrinogen beta chain [K03904]
  FGG (102427066): fibrinogen gamma chain [K03905]
  PARD3 (102440360): partitioning defective 3 homolog isoform X20 [K04237]
  RASA1 (102443135): ras GTPase-activating protein 1 [K04352]
  RAP1A (102418362): ras-related protein Rap-1A [K04353]
  FGFR1 (102423450): fibroblast growth factor receptor 1 isoform X1 [K04362; EC 2.7.10.1]
  GRB2 (102421027): growth factor receptor-bound protein 2 isoform X1 [K04364]
  MAP2K1 (102417411): dual specificity mitogen-activated protein kinase kinase 1 isoform X2 [K04368; EC 2.7.12.2]
  MAP2K2 (102423748): dual specificity mitogen-activated protein kinase kinase 2 [K04369; EC 2.7.12.2]
  MAPK1 (102417755): mitogen-activated protein kinase 1 [K04371; EC 2.7.11.24]
  MAPK3 (102422236): mitogen-activated protein kinase 3 [K04371; EC 2.7.11.24]
  RAC1 (102435667): ras-related C3 botulinum toxin substrate 1 isoform X1 [K04392]
  CDC42 (102439024): cell division control protein 42 homolog isoform X1 [K04393]
  PAK1 (102423786): serine/threonine-protein kinase PAK 1 isoform X1 [K04409; EC 2.7.11.1]
  PAK2 (102436424): serine/threonine-protein kinase PAK 2 [K04410; EC 2.7.11.1]
  MAPK9 (102418507): mitogen-activated protein kinase 9 isoform X1 [K04440; EC 2.7.11.24]
  MAPK8 (102430582): mitogen-activated protein kinase 8 isoform X1 [K04440; EC 2.7.11.24]
  MAPK10 (102437455): mitogen-activated protein kinase 10 isoform X1 [K04440; EC 2.7.11.24]
  MAPK14 (102437934): mitogen-activated protein kinase 14 isoform X1 [K04441; EC 2.7.11.24]
  102438914: mitogen-activated protein kinase 12 [K04441; EC 2.7.11.24]
  AKT3 (102439923): RAC-gamma serine/threonine-protein kinase isoform X1 [K04456; EC 2.7.11.1]
  AKT2 (102443221): RAC-beta serine/threonine-protein kinase [K04456; EC 2.7.11.1]
  102443279: leukocyte immunoglobulin-like receptor subfamily A member 6 [K04456; EC 2.7.11.1]
  RHOA (102422264): transforming protein RhoA [K04513]
  102430746: transforming protein RhoA-like isoform X1 [K04513]
  APP (102432337): amyloid beta A4 protein [K04520]
  IL1RAP (102421835): interleukin-1 receptor accessory protein isoform X1 [K04723]
  SCN8A (102426623): LOW QUALITY PROTEIN: sodium channel protein type 8 subunit alpha [K04840]
  KCNA1 (102419730): potassium voltage-gated channel subfamily A member 1 [K04874]
  KCNA2 (102425036): potassium voltage-gated channel subfamily A member 2 [K04875]
  KCNA4 (102442681): potassium voltage-gated channel subfamily A member 4 [K04877]
  KCNA6 (102420256): potassium voltage-gated channel subfamily A member 6 [K04879]
  KCNQ2 (102437177): potassium voltage-gated channel subfamily KQT member 2 [K04927]
  KCNQ3 (102423193): potassium voltage-gated channel subfamily KQT member 3 [K04928]
  TRPC6 (102423701): short transient receptor potential channel 6 [K04969]
  KDR (102442473): vascular endothelial growth factor receptor 2 isoform X3 [K05098; EC 2.7.10.1]
  NTRK3 (102433411): NT-3 growth factor receptor [K05101; EC 2.7.10.1]
  102443290: LOW QUALITY PROTEIN: NT-3 growth factor receptor-like [K05101; EC 2.7.10.1]
  IL1RAPL1 (102421037): interleukin-1 receptor accessory protein-like 1 [K05170]
  IL1RAPL2 (102430360): LOW QUALITY PROTEIN: X-linked interleukin-1 receptor accessory protein-like 2 [K05170]
  CD80 (102417504): T-lymphocyte activation antigen CD80 isoform X1 [K05412]
  CD86 (102436777): T-lymphocyte activation antigen CD86 isoform X1 [K05413]
  MAGI1 (102422076): membrane-associated guanylate kinase, WW and PDZ domain-containing protein 1 isoform X1 [K05631]
  CDH1 (102430843): cadherin-1 isoform X2 [K05689]
  102425233: actin, cytoplasmic 2 [K05692]
  102433374: actin, cytoplasmic 1-like [K05692]
  PTPRF (102440978): receptor-type tyrosine-protein phosphatase F [K05695; EC 3.1.3.48]
  PTPN6 (102431735): LOW QUALITY PROTEIN: tyrosine-protein phosphatase non-receptor type 6 [K05697; EC 3.1.3.48]
  ACTN1 (102432738): alpha-actinin-1 isoform X2 [K05699]
  ACTN4 (102440413): LOW QUALITY PROTEIN: alpha-actinin-4 [K05699]
  VCL (102436155): vinculin [K05700]
  TJP1 (102423361): LOW QUALITY PROTEIN: tight junction protein ZO-1 [K05701]
  AFDN (102439095): LOW QUALITY PROTEIN: afadin [K05702]
  FYN (102422740): tyrosine-protein kinase Fyn isoform X2 [K05703; EC 2.7.10.2]
  SRC (102430207): proto-oncogene tyrosine-protein kinase Src isoform X1 [K05704; EC 2.7.10.2]
  ITGAL (102436734): integrin alpha-L isoform X2 [K05718]
  ITGB1 (102438984): integrin beta-1 isoform X1 [K05719]
  PTK2 (102442955): focal adhesion kinase 1 isoform X1 [K05725; EC 2.7.10.2]
  BCAR1 (102431239): breast cancer anti-estrogen resistance protein 1 isoform X2 [K05726]
  CSK (102438704): tyrosine-protein kinase CSK [K05728; EC 2.7.10.4]
  VAV1 (102417802): proto-oncogene vav [K05730]
  VAV3 (102441944): guanine nucleotide exchange factor VAV3 isoform X1 [K05730]
  PAK3 (102438044): serine/threonine-protein kinase PAK 3 isoform X4 [K05733; EC 2.7.11.1]
  PAK4 (102420569): LOW QUALITY PROTEIN: serine/threonine-protein kinase PAK 4 [K05734; EC 2.7.11.1]
  PAK6 (102431483): serine/threonine-protein kinase PAK 6 isoform X1 [K05735; EC 2.7.11.1]
  PAK5 (102443084): serine/threonine-protein kinase PAK 5 [K05736; EC 2.7.11.1]
  GIT1 (102438222): LOW QUALITY PROTEIN: ARF GTPase-activating protein GIT1 [K05737]
  ARPC5 (102417388): actin-related protein 2/3 complex subunit 5 [K05754]
  ARPC5L (102437417): actin-related protein 2/3 complex subunit 5-like protein [K05754]
  ARPC4 (106694368): actin-related protein 2/3 complex subunit 4 isoform X1 [K05755]
  ARPC3 (102435256): actin-related protein 2/3 complex subunit 3 [K05756]
  ARPC1B (102435769): actin-related protein 2/3 complex subunit 1B [K05757]
  ARPC1A (102437015): actin-related protein 2/3 complex subunit 1A [K05757]
  ARPC2 (102418608): actin-related protein 2/3 complex subunit 2 [K05758]
  PXN (102427666): paxillin isoform X1 [K05760]
  RDX (102430982): radixin isoform X1 [K05762]
  MSN (102426445): moesin [K05763]
  LYN (102429660): tyrosine-protein kinase Lyn isoform X1 [K05854; EC 2.7.10.2]
  LCK (102428805): tyrosine-protein kinase Lck isoform X1 [K05856; EC 2.7.10.2]
  PLCG2 (102420000): 1-phosphatidylinositol 4,5-bisphosphate phosphodiesterase gamma-2 isoform X2 [K05859; EC 3.1.4.11]
  PRKCI (102431883): protein kinase C iota type isoform X1 [K06069; EC 2.7.11.13]
  NECTIN1 (102438921): nectin-1 [K06081]
  LMO7 (102438077): LOW QUALITY PROTEIN: LIM domain only protein 7 [K06084]
  SSX2IP (102443068): afadin- and alpha-actinin-binding protein isoform X6 [K06085]
  SORBS1 (102438405): sorbin and SH3 domain-containing protein 1 [K06086]
  F11R (102441066): junctional adhesion molecule A [K06089]
  PARD6A (102418388): LOW QUALITY PROTEIN: partitioning defective 6 homolog alpha [K06093]
  PARD6G (102422305): partitioning defective 6 homolog gamma isoform X1 [K06093]
  PARD6B (102426835): partitioning defective 6 homolog beta [K06093]
  MPDZ (102425346): multiple PDZ domain protein [K06095]
  TJP2 (102440160): tight junction protein 2 [K06098]
  CASK (102428706): peripheral plasma membrane protein CASK isoform X1 [K06103; EC 2.7.11.1]
  SPTAN1 (102424974): spectrin alpha chain, non-erythrocytic 1 isoform X1 [K06114]
  SPTBN1 (102420604): spectrin beta, non-erythrocytic 1/4/5 [K06115]
  102436549: spectrin beta, non-erythrocytic 1/4/5 [K06115]
  PDPK1 (102431196): LOW QUALITY PROTEIN: 3-phosphoinositide-dependent protein kinase 1 [K06276; EC 2.7.11.1]
  CD2 (102431496): T-cell surface antigen CD2 [K06449]
  ITGB2 (102425275): integrin beta-2 [K06464]
  CD28 (102438564): T-cell-specific surface glycoprotein CD28 [K06470]
  CD48 (102418380): CD48 antigen [K06479]
  ITGA4 (102439596): integrin alpha-4 [K06483]
  ITGA5 (102438432): integrin alpha-5 isoform X1 [K06484]
  ICAM3 (102434456): LOW QUALITY PROTEIN: intercellular adhesion molecule 3 [K06486]
  ICAM1 (102436833): intercellular adhesion molecule 1 [K06490]
  NCAM2 (102429021): neural cell adhesion molecule 2 isoform X1 [K06491]
  NCAM1 (102433895): LOW QUALITY PROTEIN: neural cell adhesion molecule 1 [K06491]
  ITGB3 (102421777): integrin beta-3 [K06493]
  CD84 (102417747): SLAM family member 5 isoform X1 [K06511]
  CD96 (102430755): T-cell surface protein tactile [K06517]
  ICAM2 (102419717): intercellular adhesion molecule 2 [K06523]
  102422476: nectin-2-like [K06531]
  SLAMF1 (102418062): signaling lymphocytic activation molecule [K06536]
  L1CAM (102422358): neural cell adhesion molecule L1 isoform X1 [K06550]
  CD209 (102431941): CD209 antigen isoform X2 [K06563]
  CD226 (102434505): CD226 antigen [K06567]
  CD244 (102421938): natural killer cell receptor 2B4 [K06582]
  102430795: natural killer cell receptor 2B4-like isoform X1 [K06582]
  NECTIN3 (102430432): nectin-3 isoform X1 [K06592]
  ABL1 (102433845): LOW QUALITY PROTEIN: tyrosine-protein kinase ABL1 [K06619; EC 2.7.10.2]
  NRP1 (102427102): neuropilin-1 [K06724]
  SLAMF7 (102430650): SLAM family member 7 [K06733]
  JAM2 (102430335): LOW QUALITY PROTEIN: junctional adhesion molecule B [K06735]
  CDH2 (102440510): cadherin-2 [K06736]
  ROBO1 (102432322): roundabout, axon guidance receptor 1 [K06753]
  ROBO2 (102430020): roundabout homolog 2 isoform X2 [K06754]
  ROBO3 (102440750): roundabout, axon guidance receptor 3 [K06755]
  NRCAM (102437851): neuronal cell adhesion molecule [K06756]
  NFASC (102439660): neurofascin [K06757]
  CNTN1 (102437777): LOW QUALITY PROTEIN: contactin-1 [K06759]
  CNTN2 (102420249): LOW QUALITY PROTEIN: contactin-2 [K06760]
  MPZ (102419662): myelin protein P0 isoform X1 [K06770]
  MAG (102429323): myelin-associated glycoprotein isoform X1 [K06771]
  102438469: receptor-type tyrosine-protein phosphatase delta [K06777; EC 3.1.3.48]
  PTPRS (102434011): LOW QUALITY PROTEIN: receptor-type tyrosine-protein phosphatase S [K06778; EC 3.1.3.48]
  CADM3 (102437307): cell adhesion molecule 3 [K06780]
  CADM1 (102418078): cell adhesion molecule 1 isoform X1 [K06781]
  CADM2 (102422983): cell adhesion molecule 2 [K06782]
  102430991: cell adhesion molecule 2 [K06782]
  CADM4 (102425077): cell adhesion molecule 4 [K06783]
  ROBO4 (102434443): roundabout, axon guidance receptor 4 [K06784]
  JAM3 (102437004): junctional adhesion molecule C [K06785]
  IGSF5 (102418418): junctional adhesion molecule 4 [K06786]
  CXADR (102431287): coxsackievirus and adenovirus receptor [K06788]
  CLMP (102426568): adipocyte-specific adhesion molecule [K06789]
  NRP2 (102422032): neuropilin-2 isoform X1 [K06819]
  PLXNA3 (102423263): plexin A [K06820]
  102426668: plexin A [K06820]
  PLXNA1 (102435172): plexin A [K06820]
  PLXNA4 (102439630): plexin A [K06820]
  SLIT1 (102425758): slit 1 [K06838]
  SLIT2 (102427547): slit 2 [K06839]
  NTN1 (102431740): netrin 1 [K06843]
  SLIT3 (102428220): LOW QUALITY PROTEIN: slit homolog 3 protein [K06850]
  FOXO1 (102432268): LOW QUALITY PROTEIN: forkhead box protein O1 [K07201]
  PTPN11 (102420806): tyrosine-protein phosphatase non-receptor type 11 [K07293; EC 3.1.3.48]
  LCP2 (102439580): lymphocyte cytosolic protein 2 isoform X1 [K07361]
  NCK1 (102436309): cytoplasmic protein NCK1 [K07365]
  TUBAL3 (102420434): tubulin alpha chain-like 3 [K07374]
  102420899: tubulin alpha-3 chain [K07374]
  102422314: tubulin alpha-3 chain-like [K07374]
  102424990: tubulin alpha-1C chain-like [K07374]
  TUBA8 (102425627): tubulin alpha-8 chain isoform X1 [K07374]
  102430141: tubulin alpha-1A chain-like [K07374]
  TUBA4A (102431002): tubulin alpha-4A chain [K07374]
  102431314: tubulin alpha-1D chain [K07374]
  102432058: tubulin alpha-1C chain-like [K07374]
  102437803: tubulin alpha-1A chain [K07374]
  TUBA1B (102438109): tubulin alpha-1B chain [K07374]
  102438700: tubulin alpha-1B chain-like [K07374]
  102439244: LOW QUALITY PROTEIN: tubulin alpha-1C chain [K07374]
  102421884: tubulin beta chain [K07375]
  TUBB2B (102423953): LOW QUALITY PROTEIN: tubulin beta-2B chain [K07375]
  102424260: tubulin beta chain isoform X2 [K07375]
  TUBB6 (102429694): tubulin beta-6 chain isoform X1 [K07375]
  TUBB3 (102435200): tubulin beta-3 chain [K07375]
  TUBB (102441893): LOW QUALITY PROTEIN: tubulin beta chain [K07375]
  TUBB4A (102442712): tubulin beta-4A chain [K07375]
  TUBB1 (102442733): tubulin beta-1 chain isoform X2 [K07375]
  NLGN1 (102438026): neuroligin-1 isoform X3 [K07378]
  NLGN3 (102439918): neuroligin-3 isoform X1 [K07378]
  CNTNAP1 (102423997): LOW QUALITY PROTEIN: contactin-associated protein 1 [K07379]
  CNTNAP2 (102424917): contactin-associated protein-like 2 [K07380]
  UNC5A (102422417): netrin receptor unc-5 [K07521]
  UNC5C (102428339): netrin receptor unc-5 [K07521]
  UNC5D (102440667): netrin receptor unc-5 [K07521]
  UNC5B (102441653): netrin receptor unc-5 [K07521]
  102429736: leucine-rich repeat-containing protein 4C [K07523]
  SRGAP1 (102422503): SLIT-ROBO Rho GTPase-activating protein 1 isoform X1 [K07526]
  SRGAP2 (102427249): SLIT-ROBO Rho GTPase-activating protein 2 isoform X2 [K07526]
  SRGAP3 (102428846): SLIT-ROBO Rho GTPase-activating protein 3 [K07526]
  RAP1B (102441232): ras-related protein Rap-1b [K07836]
  ARF6 (102426371): ADP-ribosylation factor 6 [K07941]
  SH2D1A (102435163): SH2 domain-containing protein 1A [K07990]
  102424044: ezrin [K08007]
  RAPGEF2 (102436397): rap guanine nucleotide exchange factor 2 isoform X1 [K08018]
  RAPGEF6 (102425590): Rap guanine nucleotide exchange factor 6 [K08020]
  PTPRZ1 (102432951): receptor-type tyrosine-protein phosphatase zeta [K08114; EC 3.1.3.48]
  TRIO (102438554): LOW QUALITY PROTEIN: triple functional domain protein [K08810; EC 2.7.11.1]
  ANK2 (102428352): ankyrin-2 [K09255]
  ANK3 (102440072): ankyrin-3 [K09259]
  111826235: ankyrin-3 [K09259]
  MYH10 (102417873): myosin-10 [K10352]
  MYH11 (102428940): LOW QUALITY PROTEIN: myosin-11 [K10352]
  102439092: myosin-9 [K10352]
  102424247: LOW QUALITY PROTEIN: dynein light chain 1, cytoplasmic-like [K10418]
  102426356: LOW QUALITY PROTEIN: dynein light chain 1, cytoplasmic-like [K10418]
  102428639: dynein light chain 1, cytoplasmic-like [K10418]
  MAP2 (102434557): microtubule-associated protein 2 [K10430]
  MYL6 (102436366): myosin light polypeptide 6 isoform X2 [K12751]
  MYL6B (102437101): myosin light chain 6B [K12751]
  MYL9 (102422575): myosin regulatory light polypeptide 9 [K12755]
  102442553: myosin regulatory light chain 12B isoform X3 [K12757]
  102442866: myosin regulatory light chain 12A-like [K12757]
  CD2AP (102431405): CD2-associated protein isoform X3 [K13738]
  DOK1 (102436374): docking protein 1 [K14752]
  RIMS1 (102417917): LOW QUALITY PROTEIN: regulating synaptic membrane exocytosis protein 1 [K15291]
  ERC1 (102426507): ELKS/Rab6-interacting/CAST family member 1 [K16072]
  TIGIT (102418061): T-cell immunoreceptor with Ig and ITIM domains [K16350]
  LRFN5 (102420163): leucine-rich repeat and fibronectin type-III domain-containing protein 5 [K16358]
  CRTAM (102428238): LOW QUALITY PROTEIN: cytotoxic and regulatory T-cell molecule [K16361]
  GLDN (102420626): gliomedin [K16364]
  102420198: ras GTPase-activating-like protein IQGAP1 [K16848]
  102422362: LOW QUALITY PROTEIN: ras GTPase-activating-like protein IQGAP1 [K16848]
  SLAMF6 (102430033): SLAM family member 6 [K16852]
  ACTR2 (102424764): actin-related protein 2 isoform X1 [K17260]
  MBP (102443101): myelin basic protein isoform X1 [K17269]
  PRKCQ (102425850): protein kinase C theta type [K18052; EC 2.7.11.13]
  NPHS2 (102416964): LOW QUALITY PROTEIN: podocin [K18268]
  ACTR3B (102424151): actin-related protein 3B isoform X9 [K18584]
  ACTR3 (102429013): actin-related protein 3 isoform X2 [K18584]
  PMP22 (102436907): peripheral myelin protein 22 [K19289]
  PRKCB (102428240): protein kinase C beta type [K19662; EC 2.7.11.13]
  102419083: protein kinase C gamma type-like [K19663; EC 2.7.11.13]
  102424973: NCK adaptor protein 2 [K19862]
  MTSS1 (102422952): metastasis suppressor protein 1 [K20128]
  DOK2 (102427384): docking protein 2 [K20234]
  GRIP1 (102418383): glutamate receptor-interacting protein 1 isoform X1 [K20251]
  GRIP2 (102426036): glutamate receptor-interacting protein 2 [K20251]
  CASKIN2 (102421624): caskin-2 isoform X1 [K21952]
  CASKIN1 (102435675): LOW QUALITY PROTEIN: caskin-1 [K21952]
  WASL (102423782): neural Wiskott-Aldrich syndrome protein [K23612]
  SPTBN2 (102417018): spectrin beta, non-erythrocytic 2 [K23932]
  EPB41L1 (102418138): band 4.1-like protein 1/2/3 [K23961]
  EPB41L2 (102430375): band 4.1-like protein 1/2/3 [K23961]
  EPB41L3 (102435421): band 4.1-like protein 1/2/3 [K23961]
  MPP3 (102429305): MAGUK p55 subfamily member 3 [K24049]
  NPHS1 (102420476): nephrin [K24496]
  102437447: myelin P2 protein [K24977]
  SLITRK1 (102429165): SLIT and NTRK-like protein 1 [K25832]
  SLITRK2 (102419285): SLIT and NTRK-like protein 2 [K25833]
  SLITRK3 (102429691): LOW QUALITY PROTEIN: SLIT and NTRK-like protein 3 [K25834]
  SLITRK4 (102419901): SLIT and NTRK-like protein 4 [K25835]
  SLITRK5 (102426986): LOW QUALITY PROTEIN: SLIT and NTRK-like protein 5 [K25836]
  SLITRK6 (102427924): SLIT and NTRK-like protein 6 [K25837]
  KIRREL2 (102419948): Kirrel/Neph family protein [K25874]
  KIRREL1 (102424426): Kirrel/Neph family protein [K25874]
  102440876: Kirrel/Neph family protein [K25874]
  PPFIA2 (102433827): liprin-alpha-2 isoform X1 [K26226]
  PPFIA4 (102440159): LOW QUALITY PROTEIN: liprin-alpha-4 [K26226]
  PPFIA1 (102443018): liprin-alpha-1 isoform X2 [K26226]
  JAML (102437461): junctional adhesion molecule-like [K28137]
  PALS2 (102426593): MAGUK p55 subfamily member 6 [K28619]

This pathway is IgSF CAM signaling - Myotis lucifugus (little brown bat).
KEGG pathway mlf04517
